GDP-L-fucose biosynthesis I (from GDP-D-mannose)

Organism: Camelina sativa
Source: Plant Reactome R-CST-1119620

Inferred computationally, by protein orthology, from the curated rice pathway; names of forms and residue numbers follow that pathway's proteins.

Parent pathway: Carbohydrate metabolism

Steps in order:

Step 1. GDP-mannose 4,6-dehydratase
Equation: GDP-Man [cytosol] => H2O [cytosol] + GDP-4-dehydro-6-deoxy-D-mannose [cytoplasm]
Catalyst: GDP-mannose 4,6-dehydratase [Golgi membrane], GDP-mannose 4,6-dehydratase activity (EC 4.2.1.47)
Where:
  GDP-Man = GDP-alpha-D-mannose(2-)
  GDP-4-dehydro-6-deoxy-D-mannose = GDP-4-dehydro-6-deoxy-alpha-D-mannose
  GDP-mannose 4,6-dehydratase = any of Homologues of UDP-glucuronate 4-epimerase (LOC_OS09G32670.1), Homologues of GDP-mannose 4,6 dehydratase 2 (LOC_OS06G04620.1), Homologues of UDP-glucuronate 4-epimerase (LOC_OS02G54890.1), Homologues of NAD dependent epimerase/dehydratase family protein (LOC_OS08G03570.1), Homologues of NAD dependent epimerase/dehydratase family domain containing protein (LOC_OS03G16980.1), Homologues of UDP-glucuronate 4-epimerase (LOC_OS03G14540.1), Homologues of UEL-1, Homologues of dihydroflavonol-4-reductase (LOC_OS03G08624.1)
  Homologues of UDP-glucuronate 4-epimerase (LOC_OS09G32670.1) = any of Csa01g029590, LOC104766304, Csa15g047120
  Homologues of GDP-mannose 4,6 dehydratase 2 (LOC_OS06G04620.1) = any of LOC104746007, LOC104780953, LOC104762946, LOC104727411, LOC104711656, LOC104791352
  Homologues of UDP-glucuronate 4-epimerase (LOC_OS02G54890.1) = any of LOC104721806, LOC104730272, LOC104717153
  Homologues of NAD dependent epimerase/dehydratase family protein (LOC_OS08G03570.1) = any of LOC104757446, LOC104786070, LOC104724995, LOC104781884, LOC104771616, LOC104792243, LOC104718267, LOC104760459, LOC104741669, LOC104731485, LOC104722988, LOC104777093
  Homologues of NAD dependent epimerase/dehydratase family domain containing protein (LOC_OS03G16980.1) = any of Csa16g016290, LOC104780453, Csa18g032580, LOC104711100, LOC104728991, LOC104700646, LOC104790866, Csa02g064980, LOC104786824
  Homologues of UDP-glucuronate 4-epimerase (LOC_OS03G14540.1) = any of LOC104737766, Csa08g001100, LOC104784801, LOC104705266, Csa02g001140, Csa04g063240
  Homologues of UEL-1 = any of LOC104757446, LOC104786070, LOC104724995, LOC104781884, LOC104771616, LOC104792243, LOC104718267, LOC104760459, LOC104741669, LOC104731485, LOC104722988, LOC104777093
  Homologues of dihydroflavonol-4-reductase (LOC_OS03G08624.1) = any of LOC104716825, LOC104729924, LOC104721483
Leads to: step 2

Step 2. GDP-L-fucose synthase
Equation: NADPH [cytosol] + GDP-4-dehydro-6-deoxy-D-mannose [cytoplasm] => NADP+ [cytosol] + GDP-Fuc [cytosol]
Catalyst: Homologues of synthase (LOC_OS06G44270.1) [cytosol], GDP-L-fucose synthase activity (EC 1.1.1.271)
Where:
  GDP-Fuc = GDP-L-fucose
  Homologues of synthase (LOC_OS06G44270.1) = any of Csa07g040440, Csa03g021710, Csa17g023670, Csa16g036000, Csa14g022230, LOC104712934

Members (48): Csa01g029590, Csa02g001140, Csa02g064980, Csa03g021710, Csa04g063240, Csa07g040440, Csa08g001100, Csa14g022230, Csa15g047120, Csa16g016290, Csa16g036000, Csa17g023670, Csa18g032580, LOC104700646, LOC104705266, LOC104711100, LOC104711656, LOC104712934, LOC104716825, LOC104717153, LOC104718267, LOC104721483, LOC104721806, LOC104722988, LOC104724995, LOC104727411, LOC104728991, LOC104729924, LOC104730272, LOC104731485, LOC104737766, LOC104741669, LOC104746007, LOC104757446, LOC104760459, LOC104762946, LOC104766304, LOC104771616, LOC104777093, LOC104780453, LOC104780953, LOC104781884, LOC104784801, LOC104786070, LOC104786824, LOC104790866, LOC104791352, LOC104792243